MapMan bin: RNA processing > pre-mRNA splicing > U2-type-intron-specific major spliceosome > U1 small nuclear ribonucleoprotein particle (snRNP) > protein factor (U1-70K)
Species: Solanum tuberosum
Database: MapMan bin assignment (PLAZA 5.0)
Identifier: 16.2.1.1.1
Parent bin: RNA processing > pre-mRNA splicing > U2-type-intron-specific major spliceosome > U1 small nuclear ribonucleoprotein particle (snRNP)

Genes assigned to this bin (1):
- LOC102601882 (U1 small nuclear ribonucleoprotein 70 kDa)
